Protoheme biosynthesis in Sphingomonas parva (ex Maeng et al. 2020)

Class: Porphyrin-containing compound metabolism. Proteins placed by automatic annotation (unreviewed entries).

Sub-pathway: protoheme from protoporphyrin-IX
Step 1 of 1: protoporphyrin ferrochelatase (EC 4.98.1.1); coproporphyrin ferrochelatase (EC 4.99.1.9). Genes: hemH (E2493_03115, A0A4Y8ZYU1)
  heme b + 2 H(+) = protoporphyrin IX + Fe(2+) [RHEA:22584]
  Fe-coproporphyrin III + 2 H(+) = coproporphyrin III + Fe(2+) [RHEA:49572]
